Organism: Prevotella intermedia. Proteins placed by automatic annotation (unreviewed entries).

Sub-pathway: (R)-pantoate from 3-methyl-2-oxobutanoate
Step 1 of 2: 3-methyl-2-oxobutanoate hydroxymethyltransferase (EC 2.1.2.11). Genes: panB (D2S45_04655, A0A3R7X9R2)
  (6R)-5,10-methylene-5,6,7,8-tetrahydrofolate + 3-methyl-2-oxobutanoate + H2O = 2-dehydropantoate + (6S)-5,6,7,8-tetrahydrofolate [RHEA:11824]

Sub-pathway: beta-alanine from L-aspartate
Step 1 of 1: aspartate 1-decarboxylase (EC 4.1.1.11). Genes: panD (D2S45_03070, A0A3R8G8U2)
  L-aspartate + H(+) = beta-alanine + CO2 [RHEA:19497]

Sub-pathway: (R)-pantothenate from (R)-pantoate and beta-alanine
Step 1 of 1: pantoate--beta-alanine ligase (AMP-forming) (EC 6.3.2.1). Genes: panC (D2S45_03075, A0A3R8CID6)
  (R)-pantoate + beta-alanine + ATP = (R)-pantothenate + AMP + diphosphate + H(+) [RHEA:10912]

Pathway: (R)-pantothenate biosynthesis (cofactor biosynthesis) in Prevotella intermedia.
